Organism: Sequoiadendron giganteum
Source: MapMan bin assignment (PLAZA 5.0)

Genes assigned to this bin (3):
- SEGI_24696
- SEGI_20276
- SEGI_10926

MapMan bin: Coenzyme metabolism > tetrahydrofolate metabolism > gamma-glutamyl hydrolase (GGH)
Identifier: 7.5.8
Parent bin: Coenzyme metabolism > tetrahydrofolate metabolism
